# Pentose and glucuronate interconversions - Halomonas huangheensis
KEGG pathway hhu00040
Organism: Halomonas huangheensis (Prokaryotes > Bacteria > other Gammaproteobacteria > Halomonas)
Projected from a reference pathway through KEGG orthologs, so not all of it need apply to this organism.
Class: Metabolism > Carbohydrate metabolism

## Reactions
* UDP-glucose <=> UDP-glucuronate. UDP-glucose + H2O + 2 NAD+ <=> UDP-glucuronate + 2 NADH + 2 H+ (R00286, EC 1.1.1.22). Catalysed by UDPglucose 6-dehydrogenase: AR456_11340, AR456_14295, AR456_10260.
* D-Xylulose <=> D-Xylulose 5-phosphate. ATP + D-Xylulose <=> ADP + D-Xylulose 5-phosphate (R01639, EC 2.7.1.17). Catalysed by xylulokinase: AR456_17110.
* D-Glucose 1-phosphate => UDP-glucose. UTP + D-Glucose 1-phosphate <=> Diphosphate + UDP-glucose (R00289, EC 2.7.7.9). Catalysed by UTP--glucose-1-phosphate uridylyltransferase: AR456_10265.
* D-Fructuronate <=> D-Mannonate. D-Mannonate + NAD+ <=> D-Fructuronate + NADH + H+ (R02454, EC 1.1.1.57). Catalysed by fructuronate reductase: AR456_15695.
* D-Mannonate <=> 2-Dehydro-3-deoxy-D-gluconate. D-Mannonate <=> 2-Dehydro-3-deoxy-D-gluconate + H2O (R05606, EC 4.2.1.8). Catalysed by mannonate dehydratase: AR456_15690; mannonate dehydratase: AR456_15720.
* D-Altronate => 2-Dehydro-3-deoxy-D-gluconate. D-Altronate <=> 2-Dehydro-3-deoxy-D-gluconate + H2O (R01540, EC 4.2.1.7). Catalysed by altronate hydrolase: AR456_08910.
* L-Gulonate <=> D-Fructuronate. L-Gulonate + NAD+ <=> D-Fructuronate + NADH + H+ (R10848, EC 1.1.1.380). Catalysed by L-gulonate 5-dehydrogenase: AR456_15715.
* 3-Dehydro-L-gulonate <=> (4R,5S)-4,5,6-Trihydroxy-2,3-dioxohexanoate. 3-Dehydro-L-gulonate + NAD+ <=> (4R,5S)-4,5,6-Trihydroxy-2,3-dioxohexanoate + NADH + H+ (R02637, EC 1.1.1.130). Catalysed by 3-dehydro-L-gulonate 2-dehydrogenase: AR456_18335.
* 3-Dehydro-L-gulonate <=> (4R,5S)-4,5,6-Trihydroxy-2,3-dioxohexanoate. 3-Dehydro-L-gulonate + NADP+ <=> (4R,5S)-4,5,6-Trihydroxy-2,3-dioxohexanoate + NADPH + H+ (R02639, EC 1.1.1.130). Catalysed by 3-dehydro-L-gulonate 2-dehydrogenase: AR456_18335.
* D-Xylose => D-Xylonolactone. D-Xylose + NAD+ <=> D-Xylonolactone + NADH + H+ (R01429, EC 1.1.1.175). Catalysed by D-xylose 1-dehydrogenase: AR456_00725.
* D-Xylonate <=> 2-Dehydro-3-deoxy-D-xylonate. D-Xylonate <=> 2-Dehydro-3-deoxy-D-xylonate + H2O (R02429, EC 4.2.1.82). Catalysed by xylonate dehydratase: AR456_09040.
* 2,5-Dioxopentanoate => 2-Oxoglutarate. 2,5-Dioxopentanoate + NADP+ + H2O <=> 2-Oxoglutarate + NADPH + H+ (R00264, EC 1.2.1.26). Catalysed by 2,5-dioxopentanoate dehydrogenase: AR456_09000, AR456_00290, AR456_05300.
* 5-Dehydro-4-deoxy-D-glucuronate <=> (4S)-4,6-Dihydroxy-2,5-dioxohexanoate (R04383, EC 5.3.1.17). Catalysed by 4-deoxy-L-threo-5-hexosulose-uronate ketol-isomerase: AR456_20020.
* 2-Dehydro-3-deoxy-D-gluconate <=> (4S)-4,6-Dihydroxy-2,5-dioxohexanoate. 2-Dehydro-3-deoxy-D-gluconate + NAD+ <=> (4S)-4,6-Dihydroxy-2,5-dioxohexanoate + NADH + H+ (R01542, EC 1.1.1.127). Catalysed by 2-dehydro-3-deoxy-D-gluconate 5-dehydrogenase: AR456_20025.
* D-Ribulose 5-phosphate <=> D-Xylulose 5-phosphate (R01529, EC 5.1.3.1). Catalysed by ribulose-phosphate 3-epimerase: AR456_05425.
* D-Ribulose <=> D-Ribulose 5-phosphate. ATP + D-Ribulose <=> ADP + D-Ribulose 5-phosphate (R01526, EC 2.7.1.16). Catalysed by ribulokinase: AR456_17610.
* L-Ribulose <=> L-Ribulose 5-phosphate. ATP + L-Ribulose <=> ADP + L-Ribulose 5-phosphate (R02439, EC 2.7.1.16). Catalysed by ribulokinase: AR456_17610.
